Protein modification > lipidation > glycophosphatidylinositol (GPI) anchor addition > GPI pre-assembly > mannosyltransferase-I complex > stabilizing component PIG-X
Lotus japonicus, MapMan bin assignment (PLAZA 5.0)

Identifier: 18.3.4.1.3.2
Parent bin: Protein modification > lipidation > glycophosphatidylinositol (GPI) anchor addition > GPI pre-assembly > mannosyltransferase-I complex

Genes assigned to this bin (1):
- Lj6g0028231
